AGORA2 Lactobacillus panis DSM 6035: Glycolysis/gluconeogenesis
Organism: Lactobacillus panis DSM 6035
27 reactions and 35 genes.
Reactions are grouped by the subsystem they have in other AGORA2 strains.

1. 6-phospho-beta-glucosidase (6PHBG), EC 3.2.1.86
   H2O + Salicin 6-phosphate => 2-(Hydroxymethyl)phenol + D-Glucose 6-phosphate  (cytoplasm)
   Genes: FD32_RS03290 or FD32_RS00140 or FD32_RS00135

2. alpha-D-Glucose 6-phosphate ketol-isomerase (G6PI), EC 5.3.1.9
   D-Glucose 6-phosphate <=> beta-D-glucose 6-phosphate  (cytoplasm)
   Genes: FD32_RS04210 or FD32_RS00100

3. beta-D-Glucose 6-phosphate ketol-isomerase (G6PI3), EC 5.3.1.9
   beta-D-glucose 6-phosphate <=> D-Fructose 6-phosphate  (cytoplasm)
   Genes: FD32_RS04210 or FD32_RS00100

4. Phosphofructokinase (PFK), EC 2.7.1.11
   ATP + D-Fructose 6-phosphate => ADP + D-Fructose 1,6-bisphosphate + H+  (cytoplasm)

5. Fructose-Bisphosphate Aldolase (FBA), EC 4.1.2.13
   D-Fructose 1,6-bisphosphate <=> Dihydroxyacetone phosphate + Glyceraldehyde 3-phosphate  (cytoplasm)
   Genes: FD32_RS01620

6. Triose-Phosphate Isomerase (TPI), EC 5.3.1.1
   Dihydroxyacetone phosphate <=> Glyceraldehyde 3-phosphate  (cytoplasm)
   Genes: FD32_RS01625 or FD32_RS08650 or FD32_RS01590

7. Glyceraldehyde-3-Phosphate Dehydrogenase (GAPD), EC 1.2.1.12, 1.2.1.59
   Glyceraldehyde 3-phosphate + NAD+ + phosphate <=> 3-Phospho-D-glyceroyl phosphate + H+ + NADH  (cytoplasm)
   Genes: FD32_RS01600

8. Phosphoglycerate Kinase (PGK), EC 2.7.2.3
   3-Phospho-D-glycerate + ATP <=> 3-Phospho-D-glyceroyl phosphate + ADP  (cytoplasm)
   Genes: FD32_RS01595

9. Glucose-6-Phosphate Isomerase (PGI), EC 5.3.1.9
   D-Glucose 6-phosphate <=> D-Fructose 6-phosphate  (cytoplasm)
   Genes: FD32_RS00100 or FD32_RS04210

10. phosphoglucomutase (PGMT2), EC 5.4.2.2
   beta D-Glucose 1-phosphate <=> beta-D-glucose 6-phosphate  (cytoplasm)
   Genes: FD32_RS03460

11. Phosphoglucomutase (PGMT), EC 5.4.2.2, 5.4.2.5, 5.4.2.8
   D-Glucose 1-phosphate <=> D-Glucose 6-phosphate  (cytoplasm)

12. Salicin 6 phosphate glucohydrolase (6PHBG2), EC 3.2.1.86
   H2O + Salicin 6-phosphate => 2-(Hydroxymethyl)phenol + beta-D-glucose 6-phosphate  (cytoplasm)
   Genes: FD32_RS03290 or FD32_RS00140 or FD32_RS00135

13. Arbutin 6-phosphate glucohydrolase (AB6PGH), EC 3.2.1.86
   Arbutin 6-phosphate + H2O => D-Glucose 6-phosphate + Hydroquinone  (cytoplasm)
   Genes: FD32_RS03290 or FD32_RS00140 or FD32_RS00135

14. Arbutin 6-phosphate glucohydrolase (AB6PGH2), EC 3.2.1.86
   Arbutin 6-phosphate + H2O => beta-D-glucose 6-phosphate + Hydroquinone  (cytoplasm)
   Genes: FD32_RS03290 or FD32_RS00140 or FD32_RS00135

15. Acetyl Coenzyme A Synthetase (ACS), EC 6.2.1.1
   Acetate + ATP + CoA => Acetyl-CoA + AMP + Diphosphate  (cytoplasm)

16. pyruvate dehydrogenase (dihydrolipoamide) reversible (PDHbr), EC 2.3.1.12
   S-Acetyldihydrolipoamide + CoA <=> Acetyl-CoA + dihydrolipoamide  (cytoplasm)
   Genes: FD32_RS08170

17. pyruvate dehydrogenase (dihydrolipoamide dehydrogenase) (PDHc), EC 1.8.1.4
   dihydrolipoamide + NAD+ => H+ + lipoamide + NADH  (cytoplasm)
   Genes: FD32_RS08175

18. alcohol dehydrogenase (ethanol) (ALCD2x), EC 1.1.1.1, 1.1.1.71
   Ethanol + NAD+ <=> Acetaldehyde + H+ + NADH  (cytoplasm)
   Genes: FD32_RS07580 or FD32_RS01890 or FD32_RS00040 or FD32_RS09920 or FD32_RS07180 or FD32_RS04460 or FD32_RS05670

19. 6-phospho-beta-glucosidase (BGLA1), EC 3.2.1.86
   6-Phospho-beta-D-glucosyl-(1,4)-D-glucose + H2O => D-Glucose 6-phosphate + D-glucose  (cytoplasm)
   Genes: FD32_RS00140 or FD32_RS00135 or FD32_RS03290

20. aldose 1-epimerase (glucose), reversible (GALM1r), EC 5.1.3.3
   beta D-glucose <=> D-glucose  (cytoplasm)
   Genes: FD32_RS04445 or FD32_RS03005

21. Hexokinase (D-Glucose:ATP) (HEX1), EC 2.7.1.1, 2.7.1.2
   ATP + D-glucose => ADP + D-Glucose 6-phosphate + H+  (cytoplasm)
   Genes: FD32_RS09200

22. Enolase (ENO), EC 4.2.1.11
   D-Glycerate 2-phosphate <=> H2O + Phosphoenolpyruvate  (cytoplasm)
   Genes: FD32_RS01585

23. Pyruvate Kinase (PYK), EC 2.7.1.40
   ADP + H+ + Phosphoenolpyruvate => ATP + Pyruvate  (cytoplasm)
   Genes: FD32_RS08900

24. L-Lactate Dehydrogenase (LDH_L), EC 1.1.1.27
   L-lactate + NAD+ <=> H+ + NADH + Pyruvate  (cytoplasm)
   Genes: FD32_RS00285 or FD32_RS04490 or FD32_RS01290 or FD32_RS03250 or FD32_RS00495 or FD32_RS06800

25. phosphoenolpyruvate synthase (PPS), EC 2.7.9.2
   ATP + H2O + Pyruvate => AMP + 2 H+ + Phosphoenolpyruvate + phosphate  (cytoplasm)
   Genes: FD32_RS01635

26. ATPD-glucose 6-phosphotransferase (HEXb), EC 2.7.1.1
   ATP + beta D-glucose => ADP + beta-D-glucose 6-phosphate + H+  (cytoplasm)
   Genes: FD32_RS09200

27. Phosphoglycerate Mutase (PGM), EC 5.4.2.1, 5.4.2.11, 5.4.2.12
   D-Glycerate 2-phosphate <=> 3-Phospho-D-glycerate  (cytoplasm)
   Genes: FD32_RS09055 or FD32_RS00610

Genes: FD32_RS03290, FD32_RS00140, FD32_RS00135, FD32_RS07580, FD32_RS01890, FD32_RS00040, FD32_RS09920, FD32_RS07180, FD32_RS04460, FD32_RS05670, FD32_RS01585, FD32_RS01620, FD32_RS04210, FD32_RS00100, FD32_RS04445, FD32_RS03005, FD32_RS01600, FD32_RS09200, FD32_RS00285, FD32_RS04490, FD32_RS01290, FD32_RS03250, FD32_RS00495, FD32_RS06800, FD32_RS08170, FD32_RS08175, FD32_RS01595, FD32_RS09055, FD32_RS00610, FD32_RS03460, FD32_RS01635, FD32_RS08900, FD32_RS01625, FD32_RS08650, FD32_RS01590